Organism: Marchantia polymorpha
Source: MapMan bin assignment (PLAZA 5.0)

Genes assigned to this bin (1):
- Mapoly0120s0035

MapMan bin: Chromatin organisation > nucleosome remodeling > INO80 chromatin remodeling complex > component ARP8
Identifier: 12.4.3.3
Parent bin: Chromatin organisation > nucleosome remodeling > INO80 chromatin remodeling complex
